CTP biosynthesis via de novo pathway in Marinobacter adhaerens HP15

Class: Pyrimidine metabolism. Proteins placed by automatic annotation (unreviewed entries).

Sub-pathway: UDP from UMP (UMPK route)
Step 1 of 1: UMP kinase (EC 2.7.4.22). Genes: pyrH (HP15_1168, E4PGZ6)
  UMP + ATP = UDP + ADP [RHEA:24400]

Sub-pathway: CTP from UDP
Step 2 of 2: CTP synthase (glutamine hydrolyzing) (EC 6.3.4.2). Genes: pyrG (HP15_1272, E4PIG1)
  UTP + L-glutamine + ATP + H2O = CTP + L-glutamate + ADP + phosphate + 2 H(+) [RHEA:26426]
  UTP + NH4(+) + ATP = CTP + ADP + phosphate + 2 H(+) [RHEA:16597]
  L-glutamine + H2O = L-glutamate + NH4(+) [RHEA:15889]
